Organism: Bulleidia zg-1006, genome GCF_016812035.1 (Erysipelotrichia); 1 of 11 orthologous groups of one pathway present.

- TyrB, Aromatic amino acid transferase (COG1448; EC 2.6.1.57): JOS54_RS04930 (WP_203244515.1, 402 aa)
  an aromatic L-alpha-amino acid + 2-oxoglutarate = an aromatic oxo-acid + L-glutamate
Not found in this genome: IlvA (COG1171), IlvB (COG0028), IlvH (COG0440), IlvC (COG0059), IlvD (COG0129), LeuA (COG0119), LeuC (COG0065), LeuD (COG0066), IlvE (COG0115), AspB (COG0436)

Pathway or system: Isoleucine, leucine, valine biosynthesis.
